Ruegeria pomeroyi DSS-3: enzymatic reactions outside pathways, EC 1.14

Source: RPOM246200Cyc

Reactions:
- salicyloyl-CoA + dioxygen + NADH + H+ => gentisyl-CoA + NAD+ + H2O (EC 1.14.13.209; RXN-11740)
   enzyme: salicylyl-CoA 5-hydroxylase, encoded by SPO_RS21895
- 2 hydroquinone + dioxygen => 2 1,4-benzoquinone + 2 H2O (EC 1.14.18.1; RXN-18851)
   enzyme: tyrosinase, encoded by SPO_RS07170
- 4-hydroxybenzoate + dioxygen + NADPH + H+ => protocatechuate + H2O + NADP+ (EC 1.14.13.2; 4-HYDROXYBENZOATE-3-MONOOXYGENASE-RXN)
   enzyme: 4-hydroxybenzoate 3-monooxygenase, encoded by SPO_RS20005
- a 3-methyl-branched 2,3,4-saturated fatty acyl-CoA + 2-oxoglutarate + dioxygen => a 2-hydroxy-3-methyl-branched 2,3,4-saturated fatty acyl-CoA + succinate + CO2 (EC 1.14.11; RXN66-470)
   enzyme: phytanoyl-CoA dioxygenase, encoded by SPO_RS19780, SPO_RS15315, SPO_RS12270
- an organic molecule + a reduced [NADPH-hemoprotein reductase] + dioxygen => an alcohol + an oxidized [NADPH-hemoprotein reductase] + H2O (EC 1.14.14.1; UNSPECIFIC-MONOOXYGENASE-RXN)
   enzyme: cytochrome P450, encoded by SPO_RS03855, SPO_RS08250, SPO_RS01150, SPO_RS09640
- ferroheme o + 2 dioxygen + 2 reduced two electron carrier => ferroheme a + 3 H2O + 2 oxidized electron carrier (EC 1.14.18; RXN-18399)
   enzyme: heme A synthase, encoded by SPO_RS10420
- phytanoyl-CoA + 2-oxoglutarate + dioxygen => 2-hydroxyphytanoyl-CoA + succinate + CO2 (EC 1.14.11.18; 1.14.11.18-RXN)
   enzyme: phytanoyl-CoA dioxygenase, encoded by SPO_RS15315, SPO_RS19780, SPO_RS12270
